Organism: Schizosaccharomyces pombe

Inferred computationally, by protein orthology, from the curated human pathway; names of forms and residue numbers follow that pathway's proteins.

Steps:

Step 1. RAB11A:GTP-containing Golgi vesicles recruit RAB3IP
RAB11A:GTP:Golgi derived vesicle [Golgi-associated vesicle membrane] + sec2(1-476) [cytosol] → RAB3IP:RAB11A:GTP:Golgi-derived vesicle [Golgi-associated vesicle membrane]
Where:
  RAB11A:GTP:Golgi derived vesicle = complex of Golgi-derived vesicle, RAB11A:GTP
  RAB11A:GTP = complex of RAB11A (ypt3), GTP
  RAB3IP:RAB11A:GTP:Golgi-derived vesicle = complex of RAB11A:GTP:Golgi derived vesicle, sec2(1-476)
Evidence (PubMed): 17574030, 18801063, 19081074, 21273506, 20308558, 22433857, 22653444

Members (2): sec2, ypt3

Name of the pathway: Anchoring of the basal body to the plasma membrane
Reactome R-SPO-5620912; GO: obsolete ciliary basal body-plasma membrane docking (GO:0097711)

Part of: Assembly of the 9+0 primary cilium

Evidence (PubMed): 24469809, 23351793, 19575670, 5661997, 23348840, 21816947, 21422230, 21725307, 23530209, 25047614, 11676918, 21680046, 21427764, 23747070, 13978319, 20819941, 22653444